Biosynthesis of various antibiotics - Paenibacillus polymyxa CR1
KEGG pathway ppol00998
Organism: Paenibacillus polymyxa CR1 (Prokaryotes > Bacteria > Bacilli > Paenibacillus)
Derived from the reference map by orthology, which does not show that the pathway is active here.
Class: Metabolism > Biosynthesis of other secondary metabolites

## Reactions
Anthraniloyl-CoA => 2-Methylquinolin-4-ol. Anthraniloyl-CoA + 2 Malonyl-CoA <=> 2-Methylquinolin-4-ol + 3 CO2 + 3 CoA (R12049, EC 2.3.1.-). Catalysed by acyl carrier protein: X809_10025.
Phosphoenolpyruvate <=> 3-Phosphonopyruvate (R00661, EC 5.4.2.9). Catalysed by phosphoenolpyruvate phosphomutase: X809_41430.
3-Phosphonopyruvate => Phosphonoacetaldehyde. 3-Phosphonopyruvate <=> Phosphonoacetaldehyde + CO2 (R04053, EC 4.1.1.82). Catalysed by phosphonopyruvate decarboxylase: X809_41425.
